EMBL GEMs Colwellia mytili KCTC 52417: Inorganic Ion Transport and Metabolism
Organism: Colwellia mytili KCTC 52417
31 reactions and 25 genes.
The model file names no subsystems; reactions are grouped by the subsystem or pathway that their identifiers have in BiGG, VMH, KEGG or MetaCyc, so a group may be only a fragment of its pathway.

1. Calcium / sodium antiporter (1:1) (CAt6pp)
   Calcium [cytosol] + Sodium [periplasm] <-> Sodium [cytosol] + Calcium [periplasm]
   Genes: WP_085298460.1

2. Chloride transport out via proton antiport (2:1) (periplasm) (CLt3_2pp)
   H+ [cytosol] + 2 Chloride [periplasm] -> 2 Chloride [cytosol] + H+ [periplasm]
   Genes: WP_085298722.1

3. Cobalt (Co+2) transport out via proton antiport (periplasm) (COBALT2t3pp)
   Co2+ [cytosol] + H+ [periplasm] -> H+ [cytosol] + Co2+ [periplasm]
   Genes: WP_085297061.1 or WP_085300389.1

4. Cyanide sulfurtransferase (periplasmic) (CYANSTpp), EC 2.8.1.1
   Hydrogen cyanide + Thiosulfate -> H+ + Sulfite + Thiocyanate  (periplasm)
   Genes: WP_085298496.1

5. Iron (III) transport via ABC system (periplasm to cytoplasm) (FE3abcpp), EC 3.6.3.30
   ATP [cytosol] + H2O [cytosol] + Fe3+ [periplasm] -> ADP [cytosol] + Fe3+ [cytosol] + H+ [cytosol] + Phosphate [cytosol]
   Genes: WP_085298372.1 and WP_085298707.1 and WP_085298709.1

6. Fe-enterobactin transport via ABC system (periplasm) (FEENTERabcpp), EC 3.6.3.34
   ATP [cytosol] + H2O [cytosol] + Fe-enterobactin [periplasm] -> ADP [cytosol] + Fe-enterobactin [cytosol] + H+ [cytosol] + Phosphate [cytosol]

7. Fe-enterobactin reduction (Fe(III)-unloading) (FEENTERR2)
   2 Fe-enterobactin + Reduced FMN -> 2 Enterochelin + 2 Fe2+ + FMN + 2 H+  (cytosol)

8. Iron (Fe+2) transport out via proton antiport (periplasm) (FE2t3pp)
   Fe2+ [cytosol] + H+ [periplasm] -> H+ [cytosol] + Fe2+ [periplasm]
   Genes: WP_085300389.1

9. Iron (II) transport via ABC system (periplasm) (FE2abcpp)
   ATP [cytosol] + H2O [cytosol] + Fe2+ [periplasm] -> ADP [cytosol] + Fe2+ [cytosol] + H+ [cytosol] + Phosphate [cytosol]
   Genes: WP_085296763.1 or WP_085300348.1

10. Fe-enterobactin reduction (Fe(III)-unloading) (FEENTERR3)
   2 Fe-enterobactin + Reduced riboflavin -> 2 Enterochelin + 2 Fe2+ + 2 H+ + Riboflavin  (cytosol)

11. Enterochelin transport (secretion periplasm) (FEENTERtex)
   Enterochelin [periplasm] + H+ [periplasm] -> H+ [cytosol] + Enterochelin [extracellular space]
   Genes: WP_085297891.1

12. Mercury (Hg+2) transport out via proton antiport (periplasm) (HG2t3pp)
   Hg2+ [cytosol] + H+ [periplasm] -> H+ [cytosol] + Hg2+ [periplasm]
   Genes: WP_085300389.1

13. Manganese (Mn+2) transport out via proton antiport (periplasm) (MN2t3pp)
   Mn2+ [cytosol] + H+ [periplasm] -> H+ [cytosol] + Mn2+ [periplasm]
   Genes: WP_085297061.1 or WP_085300389.1

14. Molybdate transport via ABC system (periplasm) (MOBDabcpp), EC 3.6.3.29
   ATP [cytosol] + H2O [cytosol] + Molybdate [periplasm] -> ADP [cytosol] + H+ [cytosol] + Molybdate [cytosol] + Phosphate [cytosol]

15. Sodium proton antiporter (H:NA is 1.5) (periplasm) (NAt3_1p5pp)
   2 Sodium [cytosol] + 3 H+ [periplasm] -> 3 H+ [cytosol] + 2 Sodium [periplasm]
   Genes: WP_085296767.1

16. Sodium proton antiporter (H:NA is 2) (periplasm) (NAt3_2pp)
   Sodium [cytosol] + 2 H+ [periplasm] -> 2 H+ [cytosol] + Sodium [periplasm]
   Genes: WP_085297940.1

17. Sodium transport out via proton antiport (cytoplasm to periplasm) (NAt3pp)
   Sodium [cytosol] + H+ [periplasm] -> H+ [cytosol] + Sodium [periplasm]
   Genes: WP_085298773.1

18. Ammonia reversible transport (periplasm) (NH4tpp)
   Ammonium [periplasm] <-> Ammonium [cytosol]
   Genes: WP_085299653.1 (can also be spontaneous)

19. Nickle (Ni+2) transport out via proton antiport (periplasm) (NI2t3pp)
   Nickel [cytosol] + H+ [periplasm] -> H+ [cytosol] + Nickel [periplasm]
   Genes: WP_085297061.1 or WP_085300389.1

20. NO transport (diffusion) (NOtpp)
   Nitric oxide [periplasm] <-> Nitric oxide [cytosol]
   Genes: none (spontaneous)

21. O2 transport via diffusion (periplasm) (O2tpp)
   O2 [periplasm] <-> O2 [cytosol]
   Genes: none (spontaneous)

22. Phosphate transport via ABC system (uptake, periplasm) (PIuabcpp), EC 3.6.3.27
   ATP [cytosol] + H2O [cytosol] + Phosphate [periplasm] -> ADP [cytosol] + H+ [cytosol] + 2 Phosphate [cytosol]
   Genes: WP_085299057.1 and WP_085299064.1 and WP_085299065.1 and WP_085299462.1

23. Salmochelin S4 Fe III transport via ABC system periplasm (SALCHS4FEabcpp)
   ATP [cytosol] + H2O [cytosol] + Salmochelin-S4-Fe-III [periplasm] -> ADP [cytosol] + H+ [cytosol] + Phosphate [cytosol] + Salmochelin-S4-Fe-III [cytosol]

24. Salmochelin S4 Fe III reduction Fe III unloading (SALCHS4FER3)
   Reduced riboflavin + 2 Salmochelin-S4-Fe-III -> 2 Fe2+ + 2 H+ + Riboflavin + 2 Salmochelin-S4  (cytosol)

25. Salmochelin S4 transport secretion periplasm (SALCHS4tex)
   H+ [periplasm] + Salmochelin-S4 [periplasm] -> H+ [cytosol] + Salmochelin-S4 [extracellular space]

26. Sulfate transport in via proton symport (periplasm to cytoplasm) (SO4t2pp)
   H+ [periplasm] + Sulfate [periplasm] -> H+ [cytosol] + Sulfate [cytosol]

27. Zinc (Zn+2) transport out via proton antiport (periplasm) (ZN2t3pp)
   Zinc [cytosol] + H+ [periplasm] -> H+ [cytosol] + Zinc [periplasm]
   Genes: WP_085297061.1 or WP_085300389.1

28. Cadmium (Cd+2) transport out via proton antiport (periplasm) (CD2t3pp)
   Cadmium [cytosol] + H+ [periplasm] -> H+ [cytosol] + Cadmium [periplasm]
   Genes: WP_085297061.1 or WP_085300389.1

29. Cadmium (+2) transport in via permease (no H+) (CD2tpp)
   Cadmium [periplasm] -> Cadmium [cytosol]

30. Potassium transport in via proton symport (periplasm) (Kt2pp)
   H+ [periplasm] + Potassium [periplasm] -> H+ [cytosol] + Potassium [cytosol]
   Genes: WP_085300260.1 or (WP_085299099.1 and WP_085300260.1) or (WP_085300259.1 and WP_085300260.1) or (WP_085299099.1 and WP_085300259.1 and WP_085300260.1)

31. Potassium transport out via proton antiport (periplasm) (Kt3pp)
   Potassium [cytosol] + H+ [periplasm] -> H+ [cytosol] + Potassium [periplasm]
   Genes: WP_085297356.1 or WP_085298773.1 or WP_085299625.1 or WP_085299863.1

Genes: WP_085298460.1, WP_085297061.1, WP_085300389.1, WP_085298722.1, WP_085298496.1, WP_085296763.1, WP_085300348.1, WP_085298372.1, WP_085298707.1, WP_085298709.1, WP_085297891.1, WP_085300260.1, WP_085299099.1, WP_085300259.1, WP_085297356.1, WP_085298773.1, WP_085299625.1, WP_085299863.1, WP_085296767.1, WP_085297940.1, WP_085299653.1, WP_085299057.1, WP_085299064.1, WP_085299065.1, WP_085299462.1